# Acarbose and validamycin biosynthesis - Xenorhabdus poinarii
KEGG pathway xpo00525
Organism: Xenorhabdus poinarii (Prokaryotes > Bacteria > Enterobacteria > Xenorhabdus)
Genes are placed on KEGG's reference pathway by orthology. The organism may not use every step.
Class: Metabolism > Biosynthesis of other secondary metabolites

Reactions
- D-Glucose 1-phosphate => dTDP-glucose. dTTP + D-Glucose 1-phosphate <=> Diphosphate + dTDP-glucose (R02328, EC 2.7.7.24). Catalysed by glucose-1-phosphate thymidylyltransferase: rmlA (XPG1_3479).
- dTDP-glucose => dTDP-4-oxo-6-deoxy-D-glucose. dTDP-glucose <=> dTDP-4-oxo-6-deoxy-D-glucose + H2O (R06513, EC 4.2.1.46). Catalysed by dTDP-glucose 4,6-dehydratase: rffG (XPG1_3480).

Compounds on the reference map, across all species
D-Glucose 1-phosphate; dTDP-glucose; dTDP-4-amino-4,6-dideoxy-D-glucose; Acarbose; dTDP-4-oxo-6-deoxy-D-glucose; Validamycin A; 2-epi-5-epi-Valiolone; 2-epi-5-epi-Valiolone 7-phosphate; 5-epi-Valiolone 7-phosphate; 5-epi-Valiolone; 2-Keto-5-epi-valiolone; Valienone; Valienone 7-phosphate; Salbostatin; Cetoniacytone A; Validoxylamine A; alpha-D-Sedoheptulopyranose 7-phosphate; Acarbose 7IV-phosphate; 5-epi-Valiolol 7-phosphate; 1-epi-Valienol 7-phosphate; 1,7-Diphospho-1-epi-valienol; NDP-1-epi-valienol 7-phosphate; dTDP-acarviose-7-phosphate; 1-epi-Valienol 1-phosphate; NDP-1-epi-valienol; Salbostatin 6'-phosphate; Validamine 7-phosphate; Validone 7-phosphate; Validoxylamine A 7'-phosphate; 2-Amino-5-epi-valiolone; 2-Aminovalienone; Cetoniacytone B; Validamycin B; Valienol 1-phosphate; GDP-valienol; Valienol 7-phosphate

Related pathways
- Pentose phosphate pathway; Amino sugar and nucleotide sugar metabolism
